Glycolysis in Salegentibacter flavus

Class: Carbohydrate degradation. Proteins placed by automatic annotation (unreviewed entries).

Sub-pathway: D-glyceraldehyde 3-phosphate and glycerone phosphate from D-glucose
Step 2 of 4: glucose-6-phosphate isomerase (EC 5.3.1.9). Genes: pgi (SAMN05660413_01402, A0A1I4ZNQ3)
  alpha-D-glucose 6-phosphate = beta-D-fructose 6-phosphate [RHEA:11816]
Step 3 of 4: 6-phosphofructokinase (EC 2.7.1.11). Genes: pfkA (SAMN05660413_01221, A0A1I4Z9C0), pfkA (SAMN05660413_01797, A0A1I5AAV0)
  beta-D-fructose 6-phosphate + ATP = beta-D-fructose 1,6-bisphosphate + ADP + H(+) [RHEA:16109]
Step 4 of 4: fructose-bisphosphate aldolase (EC 4.1.2.13). Genes: SAMN05660413_00959 (A0A1I4YUK4)
  beta-D-fructose 1,6-bisphosphate = D-glyceraldehyde 3-phosphate + dihydroxyacetone phosphate [RHEA:14729]

Sub-pathway: D-glyceraldehyde 3-phosphate from glycerone phosphate
Step 1 of 1: triose-phosphate isomerase (EC 5.3.1.1). Genes: tpiA (SAMN05660413_00912, A0A1I4YTI3)
  D-glyceraldehyde 3-phosphate = dihydroxyacetone phosphate [RHEA:18585]

Sub-pathway: pyruvate from D-glyceraldehyde 3-phosphate
Step 2 of 5: phosphoglycerate kinase (EC 2.7.2.3). Genes: pgk (SAMN05660413_01639, A0A1I5A1L2)
  (2R)-3-phosphoglycerate + ATP = (2R)-3-phospho-glyceroyl phosphate + ADP [RHEA:14801]
Step 3 of 5: phosphoglycerate mutase (2,3-diphosphoglycerate-dependent) (EC 5.4.2.11); phosphoglycerate mutase (2,3-diphosphoglycerate-independent) (EC 5.4.2.12). Genes: gpmI (SAMN05660413_00657, A0A1I4YAF2), gpmI (SAMN05660413_00928, A0A1I4YT10)
  (2R)-2-phosphoglycerate = (2R)-3-phosphoglycerate [RHEA:15901]
Step 4 of 5: phosphopyruvate hydratase (EC 4.2.1.11). Genes: eno (SAMN05660413_00277, A0A1I4XS32)
  (2R)-2-phosphoglycerate = phosphoenolpyruvate + H2O [RHEA:10164]
Step 5 of 5: pyruvate kinase (EC 2.7.1.40). Genes: SAMN05660413_02105 (A0A1I5AZC4)
  pyruvate + ATP = phosphoenolpyruvate + ADP + H(+) [RHEA:18157]
